L-arginine biosynthesis in Pseudomonas azotoformans

Class: Amino-acid biosynthesis. Proteins placed by automatic annotation (unreviewed entries).

Sub-pathway: N(2)-acetyl-L-ornithine from L-glutamate
Step 1 of 4: amino-acid N-acetyltransferase (EC 2.3.1.1). Genes: argA (BLL37_12020, A0A1V2JK44)
  L-glutamate + acetyl-CoA = N-acetyl-L-glutamate + CoA + H(+) [RHEA:24292]
Step 1 of 4: amino-acid N-acetyltransferase (EC 2.3.1.1); glutamate N-acetyltransferase (EC 2.3.1.35). Genes: argJ (BLL37_01380, A0A1V2JRF1)
  L-glutamate + acetyl-CoA = N-acetyl-L-glutamate + CoA + H(+) [RHEA:24292]
  N(2)-acetyl-L-ornithine + L-glutamate = N-acetyl-L-glutamate + L-ornithine [RHEA:15349]
Step 2 of 4: acetylglutamate kinase (EC 2.7.2.8). Genes: argB (BLL37_11415, A0A1V2JJJ6)
  N-acetyl-L-glutamate + ATP = N-acetyl-L-glutamyl 5-phosphate + ADP [RHEA:14629]
Step 3 of 4: N-acetyl-gamma-glutamyl-phosphate reductase (EC 1.2.1.38). Genes: argC (BLL37_13635, A0A127HSM5)
  N-acetyl-L-glutamate 5-semialdehyde + phosphate + NADP(+) = N-acetyl-L-glutamyl 5-phosphate + NADPH + H(+) [RHEA:21588]
Step 4 of 4: acetylornithine transaminase (EC 2.6.1.11). Genes: argD (BLL37_05875, A0A1V2JCT9), argD (BLL37_02245, A0A1V2JSP8)
  N(2)-acetyl-L-ornithine + 2-oxoglutarate = N-acetyl-L-glutamate 5-semialdehyde + L-glutamate [RHEA:18049]

Sub-pathway: carbamoyl phosphate from bicarbonate
Step 1 of 1: carbamoyl-phosphate synthase (glutamine-hydrolyzing) (EC 6.3.5.5). Genes: carA (BLL37_26770, A0A1V2J6X1)
  hydrogencarbonate + L-glutamine + 2 ATP + H2O = carbamoyl phosphate + L-glutamate + 2 ADP + phosphate + 2 H(+) [RHEA:18633]
  L-glutamine + H2O = L-glutamate + NH4(+) [RHEA:15889]
Step 1 of 1: carbamoyl-phosphate synthase (glutamine-hydrolyzing) (EC 6.3.5.5); carbamoyl-phosphate synthase (ammonia) (EC 6.3.4.16). Genes: carB (BLL37_26765, A0A1V2J6L0)
  hydrogencarbonate + L-glutamine + 2 ATP + H2O = carbamoyl phosphate + L-glutamate + 2 ADP + phosphate + 2 H(+) [RHEA:18633]
  hydrogencarbonate + NH4(+) + 2 ATP = carbamoyl phosphate + 2 ADP + phosphate + 2 H(+) [RHEA:18029]

Sub-pathway: L-arginine from L-ornithine and carbamoyl phosphate
Step 2 of 3: argininosuccinate synthase (EC 6.3.4.5). Genes: argG (BLL37_19980, A0A127HX84)
  L-citrulline + L-aspartate + ATP = 2-(N(omega)-L-arginino)succinate + AMP + diphosphate + H(+) [RHEA:10932]
Step 3 of 3: argininosuccinate lyase (EC 4.3.2.1). Genes: argH (BLL37_11660, A0A1V2JJE4), argH (BLL37_02175, A0A1V2JUA3)
  2-(N(omega)-L-arginino)succinate = fumarate + L-arginine [RHEA:24020]
